2508289.5 (emmamglass/ProbioticsAndWomensHealth): Limonene and pinene degradation
Organism: Pandoraea commovens
9 reactions and 28 genes.
The model file names no subsystems; reactions are grouped by the subsystem or pathway that their identifiers have in BiGG, VMH, KEGG or MetaCyc, so a group may be only a fragment of its pathway.
Gene identifiers with a prefix, such as pspu:NA29_22000, appear to be sequence matches in KEGG and can belong to other species.

- cis-2-Methyl-5-isopropylhexa-2,5-dienoyl-CoA + H2O <=> 3-Hydroxy-2,6-dimethyl-5-methylene-heptanoyl-CoA in the cytosol. cis-2-Methyl-5-isopropylhexa-2,5-dienoyl-CoA hydro-lyase (EC 4.2.1.17), encoded by pspu:NA29_22000 or pspu:NA29_06470 or pspu:NA29_16845 or pspu:NA29_14715 or anx:ACH33_09500 or bof:FQV39_29890 or pspu:NA29_01485 or rbs:RHODOSMS8_01238.
- trans-2-Methyl-5-isopropylhexa-2,5-dienoyl-CoA + H2O <=> 3-Hydroxy-2,6-dimethyl-5-methylene-heptanoyl-CoA in the cytosol. trans-2-Methyl-5-isopropylhexa-2,5-dienoyl-CoA hydro-lyase (EC 4.2.1.17), encoded by pspu:NA29_22000 or pspu:NA29_06470 or pspu:NA29_16845 or pspu:NA29_14715 or anx:ACH33_09500 or bof:FQV39_29890 or pspu:NA29_01485 or rbs:RHODOSMS8_01238.
- (+)-Limonene + NADPH + O2 + H+ => Limonene oxide + H2O + NADP in the cytosol. limonene,NADPH:oxygen oxidoreductase (EC 1.14.13.107), encoded by ag:CAC20855 or nod:FOH10_22590 or paut:Pdca_37180.
- Limonene + NADH + O2 + H+ => (4S)-Limonene-1,2-epoxide + H2O + NAD in the cytosol. (S)-limonene,NADH:oxygen oxidoreductase (EC 1.14.13.107), encoded by ag:CAC20855 or nod:FOH10_22590 or paut:Pdca_37180.
- NADH + O2 + H+ + (+)-Limonene => H2O + NAD + Limonene oxide in the cytosol. Limonene 1,2-Monooxygenase (EC 1.14.13.107), encoded by ag:CAC20855 or nod:FOH10_22590 or paut:Pdca_37180.
- NADPH + O2 + H+ + Limonene => H2O + NADP + (4S)-Limonene-1,2-epoxide in the cytosol. (S)-limonene,NADPH:oxygen oxidoreductase (EC 1.14.13.107), encoded by ag:CAC20855 or nod:FOH10_22590 or paut:Pdca_37180.
- (4S,7R)-4-Isopropenyl-7-methyl-2-oxo-oxepanone + H2O => (3S)-6-Hydroxy-3-isopropenyl-heptanoate + H+ in the cytosol. 4-isopropenyl-7-methyloxepan-2-one lactonohydrolase (EC 3.1.1.83), encoded by kphy:AOZ06_24390 or lmoi:VV02_08280 or rbs:RHODOSMS8_02362 or nsr:NS506_01995 or lmoi:VV02_16325 or brk:CWS35_14895 or brc:BCCGELA001_30945.
- Perillyl alcohol + NAD <=> Perillaldehyde + NADH + H+ in the cytosol. Perillyl-alcohol:NAD+ oxidoreductase (EC 1.1.1.144), encoded by ag:AAC25032.
- Perillaldehyde + H2O + NAD <=> Perillic acid + NADH + 2 H+ in the cytosol. Aldehyde:NAD+ oxidoreductase (EC 1.2.1.3), encoded by pspu:NA29_17045 or ctt:CtCNB1_3907 or sld:T261_0279 or pspu:NA29_07465 or pox:MB84_11100 or bxe:Bxe_A0172 or pspu:NA29_10805 or pfib:PI93_004755 or cnc:CNE_BB1p05400.